A KEGG organism pathway
Organism: Pseudoalteromonas piscicida (Prokaryotes > Bacteria > other Gammaproteobacteria > Pseudoalteromonas)
Genes are placed on KEGG's reference pathway by orthology. The organism may not use every step.

Reactions
* Phenylpyruvate <=> L-Phenylalanine. L-Phenylalanine + 2-Oxoglutarate <=> Phenylpyruvate + L-Glutamate (R00694, EC 2.6.1.1, 2.6.1.9). Catalysed by aspartate aminotransferase: B1L02_05100; histidinol-phosphate aminotransferase: hisC (B1L02_05860), B1L02_20480.
* Phenylpyruvate => 2-Hydroxyphenylacetate. Phenylpyruvate + Oxygen <=> 2-Hydroxyphenylacetate + CO2 (R01372, EC 1.13.11.27). Catalysed by 4-hydroxyphenylpyruvate dioxygenase: hppD (B1L02_03005).
* 2-Phenylacetamide => Phenylacetic acid. 2-Phenylacetamide + H2O <=> Phenylacetic acid + Ammonia (R02540, EC 3.5.1.4). Catalysed by amidase: B1L02_05350.
* L-Phenylalanine => 2-Phenylacetamide. L-Phenylalanine + Oxygen <=> 2-Phenylacetamide + CO2 (R00698, EC 1.11.1.21). Catalysed by catalase-peroxidase: katG (B1L02_13205), katG (B1L02_18670), katG (B1L02_21650).
* L-Phenylalanine => L-Tyrosine. Tetrahydrobiopterin + L-Phenylalanine + Oxygen <=> Dihydrobiopterin + L-Tyrosine + H2O (R01795, EC 1.14.16.1). Catalysed by phenylalanine-4-hydroxylase: B1L02_05315.

Name of this pathway: Phenylalanine metabolism - Pseudoalteromonas piscicida
KEGG pathway ppis00360
Class: Metabolism > Amino acid metabolism
